MapMan bin: Secondary metabolism > phenolics > flavonoid biosynthesis > isoflavonoids > 2-hydroxyisoflavanone dehydratase
Species: Medicago truncatula
Database: MapMan bin assignment (PLAZA 5.0)
Identifier: 9.2.2.9.2
Parent bin: Secondary metabolism > phenolics > flavonoid biosynthesis > isoflavonoids

Genes assigned to this bin (9):
Medtr1g104930, Medtr5g005850, Medtr1g104933, Medtr5g005900, Medtr1g105020, Medtr8g040860, Medtr5g005920, Medtr7g051020, Medtr3g450680
